Amino acid metabolism > aspartate group amino acid biosynthesis > aspartate-derived amino acids > methionine > salvage pathway > methylthioribose kinase (MTK)
Physcomitrium patens, MapMan bin assignment (MapMan store resource 542)

Identifier: 4.2.2.6.4.2
Parent bin: Amino acid metabolism > aspartate group amino acid biosynthesis > aspartate-derived amino acids > methionine > salvage pathway

Genes assigned to this bin (1):
- pp3c6_19060v3.1
